Organism: Limosilactobacillus panis DSM 6035. Proteins placed by automatic annotation (unreviewed entries).

Sub-pathway: (S)-3-hydroxy-3-methylglutaryl-CoA from (R)-mevalonate
Step 1 of 1: hydroxymethylglutaryl-CoA reductase (EC 1.1.1.88). Genes: FD32_GL000214 (A0A0R1XAW5)
  (R)-mevalonate + 2 NAD(+) + CoA = (3S)-3-hydroxy-3-methylglutaryl-CoA + 2 NADH + 2 H(+) [RHEA:14833]

Pathway: (R)-mevalonate degradation (metabolic intermediate metabolism) in Limosilactobacillus panis DSM 6035.
